A KEGG organism pathway
Organism: Paraburkholderia sprentiae (Prokaryotes > Bacteria > Betaproteobacteria > Paraburkholderia)
Projected from a reference pathway through KEGG orthologs, so not all of it need apply to this organism.

Reactions:
di-trans,poly-cis-Undecaprenyl diphosphate => di-trans,poly-cis-Undecaprenyl phosphate. di-trans,poly-cis-Undecaprenyl diphosphate + H2O <=> di-trans,poly-cis-Undecaprenyl phosphate + Orthophosphate (R05627, EC 3.6.1.27). Catalysed by undecaprenyl-diphosphatase: BJG93_01990, BJG93_00345.

Name of this pathway: Teichoic acid biosynthesis - Paraburkholderia sprentiae
KEGG pathway pspw00552
Class: Metabolism > Glycan biosynthesis and metabolism

Teichoic acids (TAs) are a class of cell surface glycopolymers found in the cell wall of Gram-positive bacteria. They are anionic polymers consisting of glycerol phosphate (GroP) or ribitol phosphate (RboP) repeat units linked by phosphodiester bonds. There are two types of teichoic acids: wall teichoic acid (WTA), which is attached to peptidoglycan by a disaccharide linkage unit, and lipoteichoic acid (LTA), which is attached to the plasma membrane by the Glc-DAG anchor. The repat units of both WTA and LTA may further be modified by glycosyl residues and/or D-alanine esters, generating structural variations.
